One subsystem of EMBL GEMs Ideonella sakaiensis 201 F6, a genome-scale metabolic model of Ideonella sakaiensis 201 F6: 39 reactions and 37 genes.
The model file names no subsystems; reactions are grouped by the subsystem or pathway that their identifiers have in BiGG, VMH, KEGG or MetaCyc, so a group may be only a fragment of its pathway.

1. Calcium / sodium antiporter (1:1)
   Calcium [cytosol] + Sodium [periplasm] ⇌ Sodium [cytosol] + Calcium [periplasm]
   Genes: WP_054018073.1

2. Chloride transport out via proton antiport (2:1) (periplasm)
   H+ [cytosol] + 2 Chloride [periplasm] → 2 Chloride [cytosol] + H+ [periplasm]
   Genes: WP_082368410.1

3. Cuprous Oxidase (Cu+1), EC 1.16.3
   4 Cu+ + 4 H+ + O2 → 4 Cu2+ + 2 H2O  (periplasm)
   Genes: WP_082367846.1

4. Copper transport in via permease (no H+)
   Cu2+ [periplasm] → Cu2+ [cytosol]

5. Copper (Cu+2) ABC transporter (periplasm), EC 3.6.3.4
   ATP [cytosol] + Cu2+ [cytosol] + H2O [cytosol] → ADP [cytosol] + H+ [cytosol] + Phosphate [cytosol] + Cu2+ [periplasm]
   Genes: WP_082368661.1

6. FMNH2-dependent monooxygenase, EC 1.14.14.5
   Reduced FMN + Isethionic acid + O2 → FMN + Glycolaldehyde + H+ + H2O + Sulfite  (cytosol)

7. FMNH2-dependent monooxygenase (methanesulfonate), EC 1.14.14.5
   Reduced FMN + Methanesulfonate + O2 → Formaldehyde + FMN + H+ + H2O + Sulfite  (cytosol)

8. FMNH2-dependent monooxygenase (ethanesulfonate)
   Ethanesulfonate + Reduced FMN + O2 → Acetaldehyde + FMN + H+ + H2O + Sulfite  (cytosol)

9. FMNH2-dependent monooxygenase (butanesulfonate), EC 1.14.14.5
   Butanesulfonate + Reduced FMN + O2 → Butanal + FMN + H+ + H2O + Sulfite  (cytosol)

10. Iron (II) transport via ABC system (periplasm)
   ATP [cytosol] + H2O [cytosol] + Fe2+ [periplasm] → ADP [cytosol] + Fe2+ [cytosol] + H+ [cytosol] + Phosphate [cytosol]
   Genes: WP_054019537.1 or WP_082368623.1

11. Fe-enterobactin transport via ABC system (periplasm), EC 3.6.3.34
   ATP [cytosol] + H2O [cytosol] + Fe-enterobactin [periplasm] → ADP [cytosol] + Fe-enterobactin [cytosol] + H+ [cytosol] + Phosphate [cytosol]

12. Fe-enterobactin reduction (Fe(III)-unloading)
   FADH2 + 2 Fe-enterobactin → 2 Enterochelin + FAD + 2 Fe2+ + 2 H+  (cytosol)

13. Enterochelin transport (secretion periplasm)
   Enterochelin [periplasm] + H+ [periplasm] → H+ [cytosol] + Enterochelin [extracellular space]
   Genes: WP_054018757.1 or WP_082368024.1

14. Ferroxidase, EC 1.16.3.1
   4 Fe2+ + 4 H+ + O2 → 4 Fe3+ + 2 H2O  (periplasm)
   Genes: WP_082367846.1

15. Iron (III) transport via ABC system (periplasm to cytoplasm), EC 3.6.3.30
   ATP [cytosol] + H2O [cytosol] + Fe3+ [periplasm] → ADP [cytosol] + Fe3+ [cytosol] + H+ [cytosol] + Phosphate [cytosol]
   Genes: WP_054021071.1 and WP_054022119.1 and WP_082367958.1

16. Magnesium (+2) transport in via diffusion
   Magnesium [periplasm] → Magnesium [cytosol]
   Genes: WP_054019547.1

17. Magnesium (Mg+2) ABC transporter (ubtake, periplasm), EC 3.6.3.2
   ATP [cytosol] + H2O [cytosol] + Magnesium [periplasm] → ADP [cytosol] + H+ [cytosol] + Magnesium [cytosol] + Phosphate [cytosol]
   Genes: WP_054022588.1

18. Manganese (Mn+2) transport out via proton antiport (periplasm)
   Mn2+ [cytosol] + H+ [periplasm] → H+ [cytosol] + Mn2+ [periplasm]
   Genes: WP_054018342.1

19. Molybdate transport via ABC system (periplasm), EC 3.6.3.29
   ATP [cytosol] + H2O [cytosol] + Molybdate [periplasm] → ADP [cytosol] + H+ [cytosol] + Molybdate [cytosol] + Phosphate [cytosol]
   Genes: WP_054021770.1 and WP_054021771.1 and WP_054021788.1 and WP_082368526.1

20. Sodium transport out via proton antiport (cytoplasm to periplasm)
   Sodium [cytosol] + H+ [periplasm] → H+ [cytosol] + Sodium [periplasm]
   Genes: WP_054021041.1 or WP_054022142.1 or WP_054022844.1

21. Ammonia reversible transport (periplasm)
   Ammonium [periplasm] ⇌ Ammonium [cytosol]
   Genes: WP_054019971.1 (can also be spontaneous)

22. O2 transport via diffusion (periplasm)
   O2 [periplasm] ⇌ O2 [cytosol]
   Genes: none (spontaneous)

23. Phosphate reversible transport via symport (periplasm)
   H+ [periplasm] + Phosphate [periplasm] ⇌ H+ [cytosol] + Phosphate [cytosol]
   Genes: WP_054019939.1

24. Phosphate transport via ABC system (uptake, periplasm), EC 3.6.3.27
   ATP [cytosol] + H2O [cytosol] + Phosphate [periplasm] → ADP [cytosol] + H+ [cytosol] + 2 Phosphate [cytosol]
   Genes: WP_054018754.1 and WP_054018755.1 and WP_054018756.1 and WP_054018757.1

25. Sulfate transport in via proton symport (periplasm to cytoplasm)
   H+ [periplasm] + Sulfate [periplasm] → H+ [cytosol] + Sulfate [cytosol]
   Genes: WP_054018020.1

26. Sulfate transport via ABC system (periplasm), EC 3.6.3.25
   ATP [cytosol] + H2O [cytosol] + Sulfate [periplasm] → ADP [cytosol] + H+ [cytosol] + Phosphate [cytosol] + Sulfate [cytosol]
   Genes: WP_054021770.1 and WP_054021771.1 and WP_054021788.1 and WP_082368526.1

27. Thiosulfate transport via ABC system (periplasm), EC 3.6.3.25
   ATP [cytosol] + H2O [cytosol] + Thiosulfate [periplasm] → ADP [cytosol] + H+ [cytosol] + Phosphate [cytosol] + Thiosulfate [cytosol]
   Genes: WP_054021770.1 and WP_054021771.1 and WP_054021788.1 and WP_082368526.1

28. Cadmium (Cd+2) transport out via proton antiport (periplasm)
   Cadmium [cytosol] + H+ [periplasm] → H+ [cytosol] + Cadmium [periplasm]
   Genes: WP_054018342.1

29. Cadmium (+2) transport in via permease (no H+)
   Cadmium [periplasm] → Cadmium [cytosol]

30. Cobalt (Co+2) ABC transporter (periplasm)
   ATP [cytosol] + Co2+ [cytosol] + H2O [cytosol] → ADP [cytosol] + H+ [cytosol] + Phosphate [cytosol] + Co2+ [periplasm]
   Genes: WP_054018357.1

31. Cobalt transport in via permease (no H+)
   Co2+ [periplasm] → Co2+ [cytosol]
   Genes: WP_054019547.1

32. Cobalt (Co+2) transport out via proton antiport (periplasm)
   Co2+ [cytosol] + H+ [periplasm] → H+ [cytosol] + Co2+ [periplasm]
   Genes: WP_054018342.1

33. Potassium ABC transporter (periplasm), EC 3.6.3.12
   ATP [cytosol] + H2O [cytosol] + Potassium [periplasm] → ADP [cytosol] + H+ [cytosol] + Potassium [cytosol] + Phosphate [cytosol]
   Genes: WP_054021191.1 and WP_054021192.1 and WP_054021193.1

34. Potassium transport out via proton antiport (periplasm)
   Potassium [cytosol] + H+ [periplasm] → H+ [cytosol] + Potassium [periplasm]
   Genes: WP_054021041.1 or WP_054021117.1 or WP_054021199.1 or WP_054021756.1 or WP_054022142.1

35. Potassium transport in via proton symport (periplasm)
   H+ [periplasm] + Potassium [periplasm] → H+ [cytosol] + Potassium [cytosol]
   Genes: WP_054019862.1 or WP_054020053.1 or (WP_054019862.1 and WP_054019863.1)

36. Nickle (Ni+2) transport out via proton antiport (periplasm)
   Nickel [cytosol] + H+ [periplasm] → H+ [cytosol] + Nickel [periplasm]
   Genes: WP_054018342.1

37. Nickel (+2) transport in via permease (no H+)
   Nickel [periplasm] → Nickel [cytosol]
   Genes: WP_054019547.1

38. Zinc (Zn+2) transport out via proton antiport (periplasm)
   Zinc [cytosol] + H+ [periplasm] → H+ [cytosol] + Zinc [periplasm]
   Genes: WP_054018342.1

39. Zinc transport in via permease (no H+)
   Zinc [periplasm] → Zinc [cytosol]

Genes: WP_054018073.1, WP_054018342.1, WP_082368410.1, WP_054018357.1, WP_054019547.1, WP_082367846.1, WP_082368661.1, WP_054019537.1, WP_082368623.1, WP_054021071.1, WP_054022119.1, WP_082367958.1, WP_054018757.1, WP_082368024.1, WP_054021191.1, WP_054021192.1, WP_054021193.1, WP_054019862.1, WP_054020053.1, WP_054019863.1, WP_054021041.1, WP_054021117.1, WP_054021199.1, WP_054021756.1, WP_054022142.1, WP_054022588.1, WP_054021770.1, WP_054021771.1, WP_054021788.1, WP_082368526.1, WP_054022844.1, WP_054019971.1, WP_054019939.1, WP_054018754.1, WP_054018755.1, WP_054018756.1, WP_054018020.1

Subsystem: Inorganic Ion Transport and Metabolism